UDP-alpha-D-glucuronate biosynthesis in Ensifer oleiphilus

Class: Nucleotide-sugar biosynthesis. Proteins placed by automatic annotation (unreviewed entries).

Sub-pathway: UDP-alpha-D-glucuronate from UDP-alpha-D-glucose
Step 1 of 1: UDP-glucose 6-dehydrogenase (EC 1.1.1.22). Genes: HT585_05385 (A0A7Y6Q399)
  UDP-alpha-D-glucose + 2 NAD(+) + H2O = UDP-alpha-D-glucuronate + 2 NADH + 3 H(+) [RHEA:23596]
